# Protein translocation > chloroplast > inner envelope TIC translocation system > TIC-20 complex > component Tic20-I/IV

Organism: Spirodela polyrhiza
Source: MapMan bin assignment (PLAZA 5.0)

Genes assigned to this bin (2):
- Spipo0G0144300
- Spipo5G0033800

Identifier: 23.1.3.1.1
Parent bin: Protein translocation > chloroplast > inner envelope TIC translocation system > TIC-20 complex
